Amino acid metabolism > biosynthesis > aspartate family > aspartate-derived amino acids > aspartate kinase
Brassica rapa, MapMan bin assignment (PLAZA 5.0)

Identifier: 4.1.2.2.1
Parent bin: Amino acid metabolism > biosynthesis > aspartate family > aspartate-derived amino acids

Genes assigned to this bin (4):
BraA10t44555Z BraA02t06062Z BraA02t05156Z BraA03t09971Z
